Organism: Streptacidiphilus P02-A3a, genome GCF_014084105.1 (Actinomycetota); 22 of 26 orthologous groups of one pathway present.

- AlaS, Alanyl-tRNA synthetase (COG0013; EC 6.1.1.7): GXP74_RS14155 (WP_182451840.1, 893 aa)
  tRNA(Ala) + L-alanine + ATP = L-alanyl-tRNA(Ala) + AMP + diphosphate
- AsnS, Aspartyl/asparaginyl-tRNA synthetase (COG0017; EC 6.1.1.22): GXP74_RS03385 (WP_182449923.1, 440 aa)
  tRNA(Asn) + L-asparagine + ATP = L-asparaginyl-tRNA(Asn) + AMP + diphosphate + H(+)
- ArgS, Arginyl-tRNA synthetase (COG0018; EC 6.1.1.19): GXP74_RS34030 (WP_182455096.1, 553 aa)
  tRNA(Arg) + L-arginine + ATP = L-arginyl-tRNA(Arg) + AMP + diphosphate
- AspS, Aspartyl-tRNA synthetase (COG0173; EC 6.1.1.12): GXP74_RS14120 (WP_182451834.1, 589 aa)
  tRNA(Asp) + L-aspartate + ATP = L-aspartyl-tRNA(Asp) + AMP + diphosphate
- CysS, Cysteinyl-tRNA synthetase (COG0215; EC 6.1.1.16): GXP74_RS15240 (WP_182452014.1, 408 aa), GXP74_RS37280 (WP_182455614.1, 462 aa)
  tRNA(Cys) + L-cysteine + ATP = L-cysteinyl-tRNA(Cys) + AMP + diphosphate
- GatA, Asp-tRNAAsn/Glu-tRNAGln amidotransferase A subunit or related amidase (COG0154; EC 6.3.5.7): GXP74_RS29860 (WP_182454335.1, 474 aa), GXP74_RS33265 (WP_182454964.1, 503 aa)
  L-glutamyl-tRNA(Gln) + L-glutamine + ATP + H2O = L-glutaminyl-tRNA(Gln) + L-glutamate + ADP + phosphate + H(+)
- GatB, Asp-tRNAAsn/Glu-tRNAGln amidotransferase B subunit (COG0064): GXP74_RS33245 (WP_182454961.1, 500 aa)
- GatC, Asp-tRNAAsn/Glu-tRNAGln amidotransferase C subunit (COG0721): GXP74_RS33270 (WP_182454965.1, 98 aa)
- GRS1, Glycyl-tRNA synthetase (COG0423; EC 6.1.1.14): GXP74_RS08255 (WP_182450742.1, 462 aa)
  tRNA(Gly) + glycine + ATP = glycyl-tRNA(Gly) + AMP + diphosphate
- HisS, Histidyl-tRNA synthetase (COG0124; EC 6.1.1.21): GXP74_RS14115 (WP_182451833.1, 420 aa)
  tRNA(His) + L-histidine + ATP = L-histidyl-tRNA(His) + AMP + diphosphate + H(+)
- IleS, Isoleucyl-tRNA synthetase (COG0060; EC 6.1.1.5): GXP74_RS10350 (WP_182451199.1, 1043 aa)
  tRNA(Ile) + L-isoleucine + ATP = L-isoleucyl-tRNA(Ile) + AMP + diphosphate
- LeuS, Leucyl-tRNA synthetase (COG0495; EC 6.1.1.4): GXP74_RS08010 (WP_182450696.1, 956 aa)
  tRNA(Leu) + L-leucine + ATP = L-leucyl-tRNA(Leu) + AMP + diphosphate
- LysU, Lysyl-tRNA synthetase (class II) (COG1190; EC 6.1.1.6): GXP74_RS36795 (WP_304940942.1, 521 aa)
  tRNA(Lys) + L-lysine + ATP = L-lysyl-tRNA(Lys) + AMP + diphosphate
- MetG, Methionyl-tRNA synthetase (COG0143; EC 6.1.1.10): GXP74_RS05925 (WP_182450361.1, 573 aa), GXP74_RS18820 (WP_182452613.1, 538 aa), GXP74_RS27080 (WP_182453849.1, 511 aa), GXP74_RS35820 (WP_182455384.1, 546 aa)
  tRNA(Met) + L-methionine + ATP = L-methionyl-tRNA(Met) + AMP + diphosphate
- PheS, Phenylalanyl-tRNA synthetase alpha subunit (COG0016; EC 6.1.1.20): GXP74_RS03275 (WP_182449902.1, 356 aa), GXP74_RS13420 (WP_182451717.1, 374 aa)
  tRNA(Phe) + L-phenylalanine + ATP = L-phenylalanyl-tRNA(Phe) + AMP + diphosphate + H(+)
- PheT, Phenylalanyl-tRNA synthetase beta subunit (COG0072; EC 6.1.1.20): GXP74_RS03270 (WP_182449901.1, 748 aa), GXP74_RS13425 (WP_182451718.1, 840 aa)
  tRNA(Phe) + L-phenylalanine + ATP = L-phenylalanyl-tRNA(Phe) + AMP + diphosphate + H(+)
- ProS, Prolyl-tRNA synthetase (COG0442; EC 6.1.1.15): GXP74_RS32845 (WP_182454895.1, 470 aa)
  tRNA(Pro) + L-proline + ATP = L-prolyl-tRNA(Pro) + AMP + diphosphate
- SerS, Seryl-tRNA synthetase (COG0172; EC 6.1.1.11): GXP74_RS00560 (WP_182449452.1, 427 aa)
  (1) tRNA(Ser) + L-serine + ATP = L-seryl-tRNA(Ser) + AMP + diphosphate + H(+). (2) tRNA(Sec) + L-serine + ATP = L-seryl-tRNA(Sec) + AMP + diphosphate + H(+)
- TrpS, Tryptophanyl-tRNA synthetase (COG0180; EC 6.1.1.2): GXP74_RS23770 (WP_182453273.1, 371 aa), GXP74_RS34665 (WP_182455196.1, 338 aa)
  tRNA(Trp) + L-tryptophan + ATP = L-tryptophyl-tRNA(Trp) + AMP + diphosphate + H(+)
- TyrS, Tyrosyl-tRNA synthetase (COG0162; EC 6.1.1.1): GXP74_RS30240 (WP_182454391.1, 420 aa)
  tRNA(Tyr) + L-tyrosine + ATP = L-tyrosyl-tRNA(Tyr) + AMP + diphosphate + H(+)
- ThrS, Threonyl-tRNA synthetase (COG0441; EC 6.1.1.3): GXP74_RS14000 (WP_182451816.1, 657 aa)
  tRNA(Thr) + L-threonine + ATP = L-threonyl-tRNA(Thr) + AMP + diphosphate + H(+)
- ValS, Valyl-tRNA synthetase (COG0525; EC 6.1.1.9): GXP74_RS01730 (WP_182449642.1, 878 aa), GXP74_RS07750 (WP_182450653.1, 902 aa)
  tRNA(Val) + L-valine + ATP = L-valyl-tRNA(Val) + AMP + diphosphate
Not found in this genome: GlyS (COG0751), GlyQ (COG0752), LysS (COG1384), SepRS (COG2024)

Pathway or system: Aminoacyl-tRNA synthetases.
